Tetrahydrofolate biosynthesis in Glossina palpalis gambiensis

Class: Cofactor biosynthesis. Proteins placed by automatic annotation (unreviewed entries).

Sub-pathway: 5,6,7,8-tetrahydrofolate from 7,8-dihydrofolate
Step 1 of 1: dihydrofolate reductase (EC 1.5.1.3). Genes: GPPI033454 (A0A1B0BL08), GPPI048829 (A0A1B0C4E2)
  (6S)-5,6,7,8-tetrahydrofolate + NADP(+) = 7,8-dihydrofolate + NADPH + H(+) [RHEA:15009]
